Vitamin B6 metabolism - Meyerozyma guilliermondii
KEGG pathway pgu00750
Organism: Meyerozyma guilliermondii (Eukaryotes > Fungi > Ascomycetes > Pichiomycetes)
The steps and any description are KEGG's general ones. This genome's genes are matched to them by orthology.
Class: Metabolism > Metabolism of cofactors and vitamins

Reactions
2-Oxo-3-hydroxy-4-phosphobutanoate <=> O-Phospho-4-hydroxy-L-threonine. O-Phospho-4-hydroxy-L-threonine + 2-Oxoglutarate <=> 2-Oxo-3-hydroxy-4-phosphobutanoate + L-Glutamate (R05085, EC 2.6.1.52). Catalysed by phosphoserine aminotransferase: PGUG_02272.
Pyridoxine phosphate => Pyridoxal phosphate. Pyridoxine phosphate + Oxygen <=> Hydrogen peroxide + Pyridoxal phosphate (R00278, EC 1.4.3.5). Catalysed by pyridoxamine 5'-phosphate oxidase: PGUG_04223, PGUG_03859.
D-Ribose 5-phosphate + D-Glyceraldehyde 3-phosphate + L-Glutamine => Pyridoxal phosphate. D-Ribose 5-phosphate + D-Glyceraldehyde 3-phosphate + L-Glutamine <=> Pyridoxal phosphate + L-Glutamate + 3 H2O + Orthophosphate (R10089, EC 4.3.3.6). Catalysed by pyridoxal 5'-phosphate synthase pdxS subunit: PGUG_03985; pyridoxal 5'-phosphate synthase pdxT subunit: PGUG_03984.
O-Phospho-4-hydroxy-L-threonine => 4-Hydroxy-L-threonine. O-Phospho-4-hydroxy-L-threonine + H2O <=> 4-Hydroxy-L-threonine + Orthophosphate (R05086, EC 4.2.3.1). Catalysed by threonine synthase: PGUG_00240.
Pyridoxine <=> Pyridoxal. Pyridoxine + NADP+ <=> Pyridoxal + NADPH + H+ (R01708, EC 1.1.1.65). Catalysed by pyridoxine 4-dehydrogenase: PGUG_05755, PGUG_01740, PGUG_01739.
Pyridoxal => Pyridoxal phosphate. ATP + Pyridoxal <=> ADP + Pyridoxal phosphate (R00174, EC 2.7.1.35). Catalysed by pyridoxine kinase: PGUG_00894, PGUG_05558.
Pyridoxine <=> Pyridoxal. Pyridoxine + Oxygen <=> Pyridoxal + Hydrogen peroxide (R01711, EC 1.4.3.5). Catalysed by pyridoxamine 5'-phosphate oxidase: PGUG_04223, PGUG_03859.
Pyridoxine => Pyridoxine phosphate. ATP + Pyridoxine <=> ADP + Pyridoxine phosphate (R01909, EC 2.7.1.35). Catalysed by pyridoxine kinase: PGUG_00894, PGUG_05558.
Pyridoxamine phosphate => Pyridoxal phosphate. Pyridoxamine phosphate + H2O + Oxygen <=> Pyridoxal phosphate + Ammonia + Hydrogen peroxide (R00277, EC 1.4.3.5). Catalysed by pyridoxamine 5'-phosphate oxidase: PGUG_04223, PGUG_03859.
Pyridoxamine <=> Pyridoxal. Pyridoxamine + H2O + Oxygen <=> Pyridoxal + Ammonia + Hydrogen peroxide (R01710, EC 1.4.3.5). Catalysed by pyridoxamine 5'-phosphate oxidase: PGUG_04223, PGUG_03859.
Pyridoxamine => Pyridoxamine phosphate. ATP + Pyridoxamine <=> ADP + Pyridoxamine phosphate (R02493, EC 2.7.1.35). Catalysed by pyridoxine kinase: PGUG_00894, PGUG_05558.

Modules complete in this genome
Pyridoxal phosphate biosynthesis, R5P + glyceraldehyde-3P + glutamine => pyridoxal-P (M00916)
